Organism: Enterococcus termitis. Proteins placed by automatic annotation (unreviewed entries).

Member: fructose-bisphosphatase (EC 3.1.3.11). Genes: fbp (BCR25_17705, A0A1E5GZ59)
  beta-D-fructose 1,6-bisphosphate + H2O = beta-D-fructose 6-phosphate + phosphate [RHEA:11064]
Member: glucose-6-phosphate isomerase (EC 5.3.1.9). Genes: pgi (BCR25_12290, A0A1E5G7U1)
  alpha-D-glucose 6-phosphate = beta-D-fructose 6-phosphate [RHEA:11816]
Member: triose-phosphate isomerase (EC 5.3.1.1). Genes: tpiA (BCR25_01275, A0A1E5H699)
  D-glyceraldehyde 3-phosphate = dihydroxyacetone phosphate [RHEA:18585]
Member: phosphoenolpyruvate carboxykinase (ATP) (EC 4.1.1.49). Genes: BCR25_13580 (A0A1E5G6W5)
  oxaloacetate + ATP = phosphoenolpyruvate + ADP + CO2 [RHEA:18617]
Member: L-serine ammonia-lyase (EC 4.3.1.17). Genes: BCR25_05100 (A0A1E5GJR8), BCR25_18920 (A0A1E5GQT9)
  L-serine = pyruvate + NH4(+) [RHEA:19169]

Pathway: gluconeogenesis (carbohydrate biosynthesis) in Enterococcus termitis.
